Organism: Desulfovibrio subterraneus. Proteins placed by automatic annotation (unreviewed entries).

Sub-pathway: isopentenyl diphosphate from 1-deoxy-D-xylulose 5-phosphate
Step 1 of 6: 1-deoxy-D-xylulose-5-phosphate reductoisomerase (EC 1.1.1.267). Genes: dxr (DSM101010T_01660, A0A7J0BF44)
  2-C-methyl-D-erythritol 4-phosphate + NADP(+) = 1-deoxy-D-xylulose 5-phosphate + NADPH + H(+) [RHEA:13717]
Step 3 of 6: 4-(cytidine 5'-diphospho)-2-C-methyl-D-erythritol kinase (EC 2.7.1.148). Genes: ispE (DSM101010T_25230, A0A7J0BKP7)
  4-CDP-2-C-methyl-D-erythritol + ATP = 4-CDP-2-C-methyl-D-erythritol 2-phosphate + ADP + H(+) [RHEA:18437]
Step 4 of 6: 2-C-methyl-D-erythritol 2,4-cyclodiphosphate synthase (EC 4.6.1.12); 2-C-methyl-D-erythritol 4-phosphate cytidylyltransferase (EC 2.7.7.60). Genes: ispDF (DSM101010T_26060, A0A7J0BLX6)
  4-CDP-2-C-methyl-D-erythritol 2-phosphate = 2-C-methyl-D-erythritol 2,4-cyclic diphosphate + CMP [RHEA:23864]
  2-C-methyl-D-erythritol 4-phosphate + CTP + H(+) = 4-CDP-2-C-methyl-D-erythritol + diphosphate [RHEA:13429]
Step 5 of 6: (E)-4-hydroxy-3-methylbut-2-enyl-diphosphate synthase (flavodoxin) (EC 1.17.7.3). Genes: ispG (DSM101010T_27450, A0A7J0BL41)
  (2E)-4-hydroxy-3-methylbut-2-enyl diphosphate + oxidized [flavodoxin] + H2O + 2 H(+) = 2-C-methyl-D-erythritol 2,4-cyclic diphosphate + reduced [flavodoxin] [RHEA:43604]
Step 6 of 6: 4-hydroxy-3-methylbut-2-enyl diphosphate reductase (EC 1.17.7.4). Genes: ispH (DSM101010T_36210, A0A7J0BNJ5)
  isopentenyl diphosphate + 2 oxidized [2Fe-2S]-[ferredoxin] + H2O = (2E)-4-hydroxy-3-methylbut-2-enyl diphosphate + 2 reduced [2Fe-2S]-[ferredoxin] + 2 H(+) [RHEA:24488]
  dimethylallyl diphosphate + 2 oxidized [2Fe-2S]-[ferredoxin] + H2O = (2E)-4-hydroxy-3-methylbut-2-enyl diphosphate + 2 reduced [2Fe-2S]-[ferredoxin] + 2 H(+) [RHEA:24825]

Pathway: isopentenyl diphosphate biosynthesis via DXP pathway (isoprenoid biosynthesis) in Desulfovibrio subterraneus.
